L-phenylalanine degradation in Trichophyton tonsurans CBS 112818

Class: Amino-acid degradation. Proteins placed by automatic annotation (unreviewed entries).

Sub-pathway: acetoacetate and fumarate from L-phenylalanine
Step 3 of 6: 4-hydroxyphenylpyruvate dioxygenase (EC 1.13.11.27). Genes: TESG_05265 (F2S326), TESG_06310 (F2S5U8)
  3-(4-hydroxyphenyl)pyruvate + O2 = homogentisate + CO2 [RHEA:16189]
Step 6 of 6: fumarylacetoacetase (EC 3.7.1.2). Genes: TESG_06307 (F2S5U5)
  4-fumarylacetoacetate + H2O = acetoacetate + fumarate + H(+) [RHEA:10244]

Not placed at a step:
Other members. Genes: TESG_06308 (F2S5U6)
